# Cell cycle organisation > organellar DNA replication > RNA primer removal

Organism: Erigeron canadensis
Source: MapMan bin assignment (PLAZA 5.0)

Cell cycle organisation > organellar DNA replication > RNA primer removal > plastidial RNA exonuclease (1):
ECA247G1248

Cell cycle organisation > organellar DNA replication > RNA primer removal > mitochondrial RNA exonuclease (1):
- ECA238G0637

Identifier: 13.5.6
Parent bin: Cell cycle organisation > organellar DNA replication
Child terms with annotated genes: Cell cycle organisation > organellar DNA replication > RNA primer removal > plastidial RNA exonuclease (1); Cell cycle organisation > organellar DNA replication > RNA primer removal > mitochondrial RNA exonuclease (1)
